EIF5A hypusination in Colletotrichum trifolii

Class: Protein modification. Proteins placed by automatic annotation (unreviewed entries).

Member: deoxyhypusine monooxygenase (EC 1.14.99.29). Genes: LIA1 (CTRI78_v004440, A0A4R8RH15)
  [eIF5A protein]-deoxyhypusine + AH2 + O2 = [eIF5A protein]-hypusine + A + H2O [RHEA:14101]
